A KEGG organism pathway
Organism: Bartonella sp. 1-1C (Prokaryotes > Bacteria > Alphaproteobacteria > Bartonella)
Projected from a reference pathway through KEGG orthologs, so not all of it need apply to this organism.

Reaction sequence 1 (genes listed for only part of it)
1) D-Erythrose 4-phosphate <=> 4-Phospho-D-erythronate. Reaction R01825. No gene is listed for this step.
2) 4-Phospho-D-erythronate <=> 2-Oxo-3-hydroxy-4-phosphobutanoate. Reaction R04210. No gene is listed for this step.
3) 2-Oxo-3-hydroxy-4-phosphobutanoate <=> O-Phospho-4-hydroxy-L-threonine. Reaction R05085. No gene is listed for this step.
4) O-Phospho-4-hydroxy-L-threonine => 2-Amino-3-oxo-4-phosphonooxybutyrate. O-Phospho-4-hydroxy-L-threonine + NAD+ <=> 2-Amino-3-oxo-4-phosphonooxybutyrate + NADH + H+ (R05681, EC 1.1.1.262). Catalysed by 4-hydroxythreonine-4-phosphate dehydrogenase: B11Cv2_007860.
5) 2-Amino-3-oxo-4-phosphonooxybutyrate => 3-Amino-2-oxopropyl phosphate. 2-Amino-3-oxo-4-phosphonooxybutyrate <=> 3-Amino-2-oxopropyl phosphate + CO2 (R07406, EC 1.1.1.262). Catalysed by 4-hydroxythreonine-4-phosphate dehydrogenase: B11Cv2_007860.
6) 3-Amino-2-oxopropyl phosphate => Pyridoxine phosphate. 3-Amino-2-oxopropyl phosphate + 1-Deoxy-D-xylulose 5-phosphate <=> Pyridoxine phosphate + Orthophosphate + 2 H2O (R05838, EC 2.6.99.2). Catalysed by pyridoxine 5-phosphate synthase: B11Cv2_003160.
7) Pyridoxine phosphate => Pyridoxal phosphate. Pyridoxine phosphate + Oxygen <=> Hydrogen peroxide + Pyridoxal phosphate (R00278, EC 1.4.3.5). Catalysed by pyridoxamine 5'-phosphate oxidase: B11Cv2_009050.

Further reactions
* Pyridoxine <=> Pyridoxal. Pyridoxine + Oxygen <=> Pyridoxal + Hydrogen peroxide (R01711, EC 1.4.3.5). Catalysed by pyridoxamine 5'-phosphate oxidase: B11Cv2_009050.
* Pyridoxamine phosphate => Pyridoxal phosphate. Pyridoxamine phosphate + H2O + Oxygen <=> Pyridoxal phosphate + Ammonia + Hydrogen peroxide (R00277, EC 1.4.3.5). Catalysed by pyridoxamine 5'-phosphate oxidase: B11Cv2_009050.
* Pyridoxamine <=> Pyridoxal. Pyridoxamine + H2O + Oxygen <=> Pyridoxal + Ammonia + Hydrogen peroxide (R01710, EC 1.4.3.5). Catalysed by pyridoxamine 5'-phosphate oxidase: B11Cv2_009050.

Compounds on the reference map, across all species
Pyridoxal phosphate; L-Glutamine; D-Ribose 5-phosphate; D-Glyceraldehyde 3-phosphate; Succinate semialdehyde; Pyridoxal; Glycolaldehyde; D-Erythrose 4-phosphate; Pyridoxine; Pyridoxamine; Pyridoxine phosphate; Pyridoxamine phosphate; 4-Pyridoxate; 4-Pyridoxolactone; 2-(Acetamidomethylene)succinate; 3-Hydroxy-2-methylpyridine-5-carboxylate; 4-Phospho-D-erythronate; 2-(Hydroxymethyl)-4-oxobutanoate; 3-Hydroxy-2-methylpyridine-4,5-dicarboxylate; 2-(Hydroxymethyl)-3-(acetamidomethylene)succinate; 3-Hydroxy-4-hydroxymethyl-2-methylpyridine-5-carboxylate; 2-Methyl-3-hydroxy-5-formylpyridine-4-carboxylate; Isopyridoxal; 5-Pyridoxolactone; 2-Oxo-3-hydroxy-4-phosphobutanoate; O-Phospho-4-hydroxy-L-threonine; 4-Hydroxy-L-threonine; 2-Amino-3-oxo-4-phosphonooxybutyrate; 3-Amino-2-oxopropyl phosphate

Name of this pathway: Vitamin B6 metabolism - Bartonella sp. 1-1C
KEGG pathway baro00750
Class: Metabolism > Metabolism of cofactors and vitamins

Related pathways
* Glycolysis / Gluconeogenesis; Pentose phosphate pathway; Glyoxylate and dicarboxylate metabolism; Thiamine metabolism
